Pyridoxal 5'-phosphate biosynthesis in Kytococcus schroeteri

Class: Cofactor biosynthesis. Proteins placed by automatic annotation (unreviewed entries).

Member: pyridoxal 5'-phosphate synthase (glutamine hydrolyzing) (EC 4.3.3.6). Genes: pdxS (CYJ76_00130, A0A2I1PDM8)
  aldehydo-D-ribose 5-phosphate + D-glyceraldehyde 3-phosphate + L-glutamine = pyridoxal 5'-phosphate + L-glutamate + phosphate + 3 H2O + H(+) [RHEA:31507]
Member: pyridoxal 5'-phosphate synthase (glutamine hydrolyzing) (EC 4.3.3.6); glutaminase (EC 3.5.1.2). Genes: pdxT (CYJ76_00135, A0A2I1PDM4)
  aldehydo-D-ribose 5-phosphate + D-glyceraldehyde 3-phosphate + L-glutamine = pyridoxal 5'-phosphate + L-glutamate + phosphate + 3 H2O + H(+) [RHEA:31507]
  L-glutamine + H2O = L-glutamate + NH4(+) [RHEA:15889]
